MapMan bin: RNA processing > RNA modification > mRNA methylation > adenosine N6-methylation
Species: Secale cereale
Database: MapMan bin assignment (PLAZA 5.0)
Identifier: 16.5.8.1
Parent bin: RNA processing > RNA modification > mRNA methylation
Child terms with annotated genes: RNA processing > RNA modification > mRNA methylation > adenosine N6-methylation > adenosine N6-methyltransferase complex (5); RNA processing > RNA modification > mRNA methylation > adenosine N6-methylation > E3 ubiquitin ligase (HAKAI) (1)

RNA processing > RNA modification > mRNA methylation > adenosine N6-methylation > adenosine N6-methyltransferase complex (5):
GWHGASIY020454, GWHGASIY032657, GWHGASIY037410, GWHGASIY039874, GWHGASIY042359

RNA processing > RNA modification > mRNA methylation > adenosine N6-methylation > E3 ubiquitin ligase (HAKAI) (1):
GWHGASIY001929
